MapMan bin: Cytoskeleton > microtubular network > alpha-beta-Tubulin heterodimer > alpha-Tubulin component
Species: Ostreococcus lucimarinus
Database: MapMan bin assignment (Mercator4 X4, Ensembl Plants 39)
Identifier: 20.1.1.1
Parent bin: Cytoskeleton > microtubular network > alpha-beta-Tubulin heterodimer

Genes assigned to this bin (2):
- OSTLU_26788 (predicted protein)
- OSTLU_33239 (hypothetical protein)
